Glycerophospholipid metabolism in Vreelandella andesensis

Class: Membrane lipid metabolism. Proteins placed by automatic annotation (unreviewed entries).

Member: glycerol-3-phosphate dehydrogenase [NAD(P)(+)] (EC 1.1.1.94); glycerol-3-phosphate dehydrogenase (NAD(+)) (EC 1.1.1.8). Genes: gpsA (ELY33_05250, A0A3S0W9C3)
  sn-glycerol 3-phosphate + NAD(+) = dihydroxyacetone phosphate + NADH + H(+) [RHEA:11092]
  sn-glycerol 3-phosphate + NADP(+) = dihydroxyacetone phosphate + NADPH + H(+) [RHEA:11096]
